Target: Rnf182
Organism: Mus musculus (translated from human by orthology)
Identifier: Q8C432
Protein name: E3 ubiquitin-protein ligase RNF182

Regulation collected from pathway and interaction resources:
- Ar (Androgen receptor) regulates transcription of Rnf182 [HTRIdb; PMID 20610535]
- Binding partners, no direction known: Ube2d1 [HINT, HuRI; PMID 18298843]; Ube2n [HINT, Lit-BM-17; PMID 25260751, 19690564]